IMP biosynthesis via de novo pathway in Musca domestica

Class: Purine metabolism. Proteins placed by automatic annotation (unreviewed entries).

Sub-pathway: 5-amino-1-(5-phospho-D-ribosyl)imidazole from N(2)-formyl-N(1)-(5-phospho-D-ribosyl)glycinamide
Step 2 of 2: phosphoribosylformylglycinamidine cyclo-ligase (EC 6.3.3.1); phosphoribosylamine--glycine ligase (EC 6.3.4.13); phosphoribosylglycinamide formyltransferase 1 (EC 2.1.2.2). Genes: T1PHC3
  2-formamido-N(1)-(5-O-phospho-beta-D-ribosyl)acetamidine + ATP = 5-amino-1-(5-phospho-beta-D-ribosyl)imidazole + ADP + phosphate + H(+) [RHEA:23032]
  5-phospho-beta-D-ribosylamine + glycine + ATP = N(1)-(5-phospho-beta-D-ribosyl)glycinamide + ADP + phosphate + H(+) [RHEA:17453]
  N(1)-(5-phospho-beta-D-ribosyl)glycinamide + (6R)-10-formyltetrahydrofolate = N(2)-formyl-N(1)-(5-phospho-beta-D-ribosyl)glycinamide + (6S)-5,6,7,8-tetrahydrofolate + H(+) [RHEA:15053]

Sub-pathway: 5-amino-1-(5-phospho-D-ribosyl)imidazole-4-carboxamide from 5-amino-1-(5-phospho-D-ribosyl)imidazole-4-carboxylate
Step 2 of 2: adenylosuccinate lyase (EC 4.3.2.2). Genes: T1PGQ8
  N(6)-(1,2-dicarboxyethyl)-AMP = fumarate + AMP [RHEA:16853]
  (2S)-2-[5-amino-1-(5-phospho-beta-D-ribosyl)imidazole-4-carboxamido]succinate = 5-amino-1-(5-phospho-beta-D-ribosyl)imidazole-4-carboxamide + fumarate [RHEA:23920]

Sub-pathway: IMP from 5-formamido-1-(5-phospho-D-ribosyl)imidazole-4-carboxamide
Step 1 of 1: IMP cyclohydrolase (EC 3.5.4.10); phosphoribosylaminoimidazolecarboxamide formyltransferase (EC 2.1.2.3). Genes: T1PF22
  IMP + H2O = 5-formamido-1-(5-phospho-D-ribosyl)imidazole-4-carboxamide [RHEA:18445]
  (6R)-10-formyltetrahydrofolate + 5-amino-1-(5-phospho-beta-D-ribosyl)imidazole-4-carboxamide = 5-formamido-1-(5-phospho-D-ribosyl)imidazole-4-carboxamide + (6S)-5,6,7,8-tetrahydrofolate [RHEA:22192]
  10-formyldihydrofolate + 5-amino-1-(5-phospho-beta-D-ribosyl)imidazole-4-carboxamide = 5-formamido-1-(5-phospho-D-ribosyl)imidazole-4-carboxamide + 7,8-dihydrofolate [RHEA:59144]

Sub-pathway: N(1)-(5-phospho-D-ribosyl)glycinamide from 5-phospho-alpha-D-ribose 1-diphosphate
Step 1 of 2: amidophosphoribosyltransferase (EC 2.4.2.14). Genes: T1PCN3
  5-phospho-beta-D-ribosylamine + L-glutamate + diphosphate = 5-phospho-alpha-D-ribose 1-diphosphate + L-glutamine + H2O [RHEA:14905]

Not placed at a step:
Other members. Genes: T1P8U6, T1PHX9
